Phenylacetate degradation in Caballeronia hypogeia

Class: Aromatic compound metabolism. Proteins placed by automatic annotation (unreviewed entries).

Member: phenylacetate--CoA ligase (EC 6.2.1.30). Genes: AWB79_04735 (A0A158C4U3), AWB79_05466 (A0A158CKD0), AWB79_07093 (A0A158DIZ0)
  2-phenylacetate + ATP + CoA = phenylacetyl-CoA + AMP + diphosphate [RHEA:20956]
